Caffeine metabolism - Acanthamoeba castellanii
KEGG pathway acan00232
Organism: Acanthamoeba castellanii (Eukaryotes > Protists > Amoebozoa > Acanthamoeba)
The steps and any description are KEGG's general ones. This genome's genes are matched to them by orthology.
Class: Metabolism > Biosynthesis of other secondary metabolites

## Reactions
- 1-Methylxanthine => 1-Methyluric acid. 1-Methylxanthine + H2O + Oxygen <=> 1-Methyluric acid + Hydrogen peroxide (R07942, EC 1.17.3.2). Catalysed by xanthine dehydrogenase/oxidase: ACA1_045720, ACA1_052830, ACA1_275400.
- 1,3,7-Trimethyluric acid => 3,6,8-Trimethylallantoin. 1,3,7-Trimethyluric acid + Oxygen + 2 H2O <=> 3,6,8-Trimethylallantoin + CO2 + Hydrogen peroxide (R07981, EC 1.7.3.3). Catalysed by urate oxidase: ACA1_220120.
- 1,7-Dimethylxanthine => 1,7-Dimethyluric acid. 1,7-Dimethylxanthine + Oxygen + H2O <=> 1,7-Dimethyluric acid + Hydrogen peroxide (R07977, EC 1.17.3.2). Catalysed by xanthine dehydrogenase/oxidase: ACA1_045720, ACA1_052830, ACA1_275400.
- Theobromine => 3,7-Dimethyluric acid. Theobromine + H2O + Oxygen <=> 3,7-Dimethyluric acid + Hydrogen peroxide (R07978, EC 1.17.3.2). Catalysed by xanthine dehydrogenase/oxidase: ACA1_045720, ACA1_052830, ACA1_275400.
- 7-Methylxanthine => 7-Methyluric acid. 7-Methylxanthine + Oxygen + H2O <=> 7-Methyluric acid + Hydrogen peroxide (R07979, EC 1.17.3.2). Catalysed by xanthine dehydrogenase/oxidase: ACA1_045720, ACA1_052830, ACA1_275400.
